Pathway: DNA replication - Brevundimonas naejangsanensis
KEGG pathway bne03030
Organism: Brevundimonas naejangsanensis (Prokaryotes > Bacteria > Alphaproteobacteria > Brevundimonas)
Projected from a reference pathway through KEGG orthologs, so not all of it need apply to this organism.
Class: Genetic Information Processing > Replication and repair

Genes:
- DA69_12325: DNA polymerase III subunit epsilon [K02342; EC 2.7.7.7]
- DA69_03890: DNA polymerase III subunit alpha [K02337; EC 2.7.7.7]
- DA69_10805: DNA polymerase III subunit gamma/tau [K02343; EC 2.7.7.7]
- DA69_04660: DNA polymerase III subunit delta' [K02341; EC 2.7.7.7]
- DA69_12245: DNA polymerase III subunit delta [K02340; EC 2.7.7.7]
- DA69_06720: DNA polymerase III subunit chi [K02339; EC 2.7.7.7]
- DA69_13210: DNA polymerase III subunit beta [K02338; EC 2.7.7.7]
- DA69_06840: replicative DNA helicase [K02314; EC 5.6.2.3]
- DA69_09950: DNA primase [K02316; EC 2.7.7.101]
- DA69_04315: hypothetical protein [K03111]
- DA69_07000: single-stranded DNA-binding protein [K03111]
- DA69_04320: single-stranded DNA-binding protein [K03111]
- DA69_04945: ribonuclease HI [K03469; EC 3.1.26.4]
- DA69_01550: ribonuclease HII [K03470; EC 3.1.26.4]
- DA69_11350: DNA polymerase I [K02335; EC 2.7.7.7]
- DA69_02810: DNA ligase (NAD(+)) LigA [K01972; EC 6.5.1.2]
